UDP-alpha-D-glucuronate biosynthesis in Egretta garzetta

Class: Nucleotide-sugar biosynthesis. Proteins placed by automatic annotation (unreviewed entries).

Sub-pathway: UDP-alpha-D-glucuronate from UDP-alpha-D-glucose
Step 1 of 1: UDP-glucose 6-dehydrogenase (EC 1.1.1.22). Genes: Z169_05667 (A0A091JEA9)
  UDP-alpha-D-glucose + 2 NAD(+) + H2O = UDP-alpha-D-glucuronate + 2 NADH + 3 H(+) [RHEA:23596]
